Organism: Setaria italica
Source: MapMan bin assignment (PLAZA 5.0)

Threonine reactive imine intermediate deaminase (1):
Seita.2G331400

Methionine gamma-lyase (1):
Seita.9G191400

Acetolactate synthase complex (3):
Seita.1G169700, Seita.1G227600, Seita.8G075800

Reductoisomerase (2):
Seita.3G138300, Seita.5G246700

Dehydratase (1):
Seita.6G250100

Aminotransferase (5):
Seita.7G196500, Seita.9G575100, Seita.9G333300, Seita.9G481900, Seita.9G575700

MapMan bin: Amino acid metabolism > biosynthesis > aspartate family > aspartate-derived amino acids > isoleucine
Identifier: 4.1.2.2.8
Parent bin: Amino acid metabolism > biosynthesis > aspartate family > aspartate-derived amino acids
Child terms with annotated genes: Amino acid metabolism > biosynthesis > aspartate family > aspartate-derived amino acids > isoleucine > threonine reactive imine intermediate deaminase (RidA) (1); Amino acid metabolism > biosynthesis > aspartate family > aspartate-derived amino acids > isoleucine > methionine gamma-lyase (1); Amino acid metabolism > biosynthesis > aspartate family > aspartate-derived amino acids > isoleucine > acetolactate synthase complex (3); Amino acid metabolism > biosynthesis > aspartate family > aspartate-derived amino acids > isoleucine > ketol-acid reductoisomerase (2); Amino acid metabolism > biosynthesis > aspartate family > aspartate-derived amino acids > isoleucine > dihydroxy-acid dehydratase (1); Amino acid metabolism > biosynthesis > aspartate family > aspartate-derived amino acids > isoleucine > valine/leucine/isoleucine aminotransferase (5)
